# Cell cycle organisation > mitosis and meiosis > meiotic recombination > meiotic crossover > FIGL1-FLIP meiotic crossover regulator complex

Organism: Tripterygium wilfordii
Source: MapMan bin assignment (PLAZA 5.0)

Cell cycle organisation > mitosis and meiosis > meiotic recombination > meiotic crossover > FIGL1-FLIP meiotic crossover regulator complex > ATPase component FIGL1 (1):
TWI36G0450

Cell cycle organisation > mitosis and meiosis > meiotic recombination > meiotic crossover > FIGL1-FLIP meiotic crossover regulator complex > component FLIP (1):
TWI09G1643

Identifier: 13.3.5.5.5
Parent bin: Cell cycle organisation > mitosis and meiosis > meiotic recombination > meiotic crossover
Child terms with annotated genes: Cell cycle organisation > mitosis and meiosis > meiotic recombination > meiotic crossover > FIGL1-FLIP meiotic crossover regulator complex > ATPase component FIGL1 (1); Cell cycle organisation > mitosis and meiosis > meiotic recombination > meiotic crossover > FIGL1-FLIP meiotic crossover regulator complex > component FLIP (1)
